Organism: Arabidopsis thaliana
Source: MapMan bin assignment (MapMan store resource 532)

Genes assigned to this bin (1):
- AT1G73430 (sec34-like family protein)

MapMan bin: Vesicle trafficking > retrograde trafficking > vesicle tethering > COG tethering complex > component COG3
Identifier: 22.2.3.1.3
Parent bin: Vesicle trafficking > retrograde trafficking > vesicle tethering > COG tethering complex
